Organism: Malus domestica
Source: MapMan bin assignment (PLAZA 5.0)

Genes assigned to this bin (4):
MD03G1077800, MD11G1082200, MD10G1289300, MD05G1167500

MapMan bin: Carbohydrate metabolism > starch metabolism > degradation > maltose metabolism > cytosolic alpha-glucan phosphorylase
Identifier: 3.2.3.5.2
Parent bin: Carbohydrate metabolism > starch metabolism > degradation > maltose metabolism
